Biotin biosynthesis in Scheffersomyces stipitis CBS 6054

Class: Cofactor biosynthesis. Proteins placed by automatic annotation (unreviewed entries).

Other members. Genes: BIO3 (PICST_38592, A3GF39), BIO2 (PICST_30955, A3LS81), BIO4 (PICST_85593, A3M0N5)
